MapMan bin: Chromatin organisation > post-translational histone modification > histone methylation > lysine methylation > class-I histone methyltransferase activities > PRC2 histone methylation complex > associated protein factors > histone H3 methylation reader (PWO)
Species: Zea mays
Database: MapMan bin assignment (MapMan store resource 537)
Identifier: 12.3.1.1.2.1.2.6
Parent bin: Chromatin organisation > post-translational histone modification > histone methylation > lysine methylation > class-I histone methyltransferase activities > PRC2 histone methylation complex > associated protein factors

Genes assigned to this bin (6):
- LOC103652628 (uncharacterized LOC103652628)
- LOC103653960 (uncharacterized protein At1g51745)
- LOC103637334 (uncharacterized protein At1g51745)
- LOC103627591 (Tudor/PWWP/MBT superfamily protein)
- LOC103635437 (Tudor/PWWP/MBT superfamily protein)
- LOC100216954 (uncharacterized LOC100216954)
